Organism: Pisum sativum
Source: MapMan bin assignment (PLAZA 5.0)

Genes assigned to this bin (2):
- Psat3g044800
- Psat6g070560

MapMan bin: Cytoskeleton organisation > microtubular network > microtubule dynamics > microtubule (MT) plus-end-tracking > MT plus-end-tracking protein (GPT)
Identifier: 20.1.5.1.2
Parent bin: Cytoskeleton organisation > microtubular network > microtubule dynamics > microtubule (MT) plus-end-tracking
